AGORA2 Acaryochloris marina MBIC11017: Pentose phosphate pathway
Organism: Acaryochloris marina MBIC11017
17 reactions and 23 genes.

1. 2-Deoxy-D-ribose-5-phosphate acetaldehyde-lyase, EC 4.1.2.4
   2-deoxy-D-ribose 5-phosphate(2-) <=> Acetaldehyde + Glyceraldehyde 3-phosphate  (cytosol)
   Genes: Acaryochloris_marina_MBIC11017__.RAST.CDS.4641
   MetaNetX MNXR50871

2. 2-dehydro-3-deoxy-D-gluconate-6-phosphate, EC 4.1.2.14
   2-Dehydro-3-deoxy-D-gluconate 6-phosphate <=> Glyceraldehyde 3-phosphate + Pyruvate  (cytosol)
   Genes: Acaryochloris_marina_MBIC11017__.RAST.CDS.4898 and Acaryochloris_marina_MBIC11017__.RAST.CDS.4898
   MetaNetX MNXR55318

3. Transaldolase, EC 2.2.1.2
   Glyceraldehyde 3-phosphate + Sedoheptulose 7-phosphate <=> D-Erythrose 4-phosphate + D-Fructose 6-phosphate  (cytosol)
   Genes: Acaryochloris_marina_MBIC11017__.RAST.CDS.2875 or Acaryochloris_marina_MBIC11017__.RAST.CDS.6321 or Acaryochloris_marina_MBIC11017__.RAST.CDS.6011 or Acaryochloris_marina_MBIC11017__.RAST.CDS.1633
   KEGG R01827; MetaNetX MNXR104715

4. Sedoheptulose 1,7-bisphosphate D-glyceraldehyde-3-phosphate-lyase, EC 4.1.2.13
   Sedoheptulose 1,7-bisphosphate <=> Dihydroxyacetone phosphate + D-Erythrose 4-phosphate  (cytosol)
   Genes: Acaryochloris_marina_MBIC11017__.RAST.CDS.1481 or Acaryochloris_marina_MBIC11017__.RAST.CDS.3376
   MetaNetX MNXR2186

5. Transketolase, EC 2.2.1.1
   D-Erythrose 4-phosphate + D-xylulose 5-phosphate(2-) <=> D-Fructose 6-phosphate + Glyceraldehyde 3-phosphate  (cytosol)
   Genes: Acaryochloris_marina_MBIC11017__.RAST.CDS.2402 or Acaryochloris_marina_MBIC11017__.RAST.CDS.5528
   KEGG R01830; MetaNetX MNXR104869

6. Transketolase, EC 2.2.1.1
   alpha-D-Ribose 5-phosphate + D-xylulose 5-phosphate(2-) <=> Glyceraldehyde 3-phosphate + Sedoheptulose 7-phosphate  (cytosol)
   Genes: Acaryochloris_marina_MBIC11017__.RAST.CDS.2402 or Acaryochloris_marina_MBIC11017__.RAST.CDS.5528
   MetaNetX MNXR104868

7. ATPSedoheptulose 7-phosphate 1-phosphotransferase, EC 2.7.1.11
   ATP + Sedoheptulose 7-phosphate => ADP + proton + Sedoheptulose 1,7-bisphosphate  (cytosol)
   Genes: Acaryochloris_marina_MBIC11017__.RAST.CDS.7688 or Acaryochloris_marina_MBIC11017__.RAST.CDS.3949
   MetaNetX MNXR4174

8. beta-D-Glucose-6-phosphateNADP+ 1-oxoreductase, EC 1.1.1.49
   beta-D-glucose 6-phosphate + Nicotinamide adenine dinucleotide phosphate <=> 6-phospho-D-glucono-1,5-lactone + proton + Nicotinamide adenine dinucleotide phosphate - reduced  (cytosol)
   Genes: Acaryochloris_marina_MBIC11017__.RAST.CDS.2876 or Acaryochloris_marina_MBIC11017__.RAST.CDS.6323
   MetaNetX MNXR2456

9. Glucose 6-Phosphate Dehydrogenase, EC 1.1.1.363, 1.1.1.49
   D-Glucose 6-phosphate + Nicotinamide adenine dinucleotide phosphate <=> 6-phospho-D-glucono-1,5-lactone + proton + Nicotinamide adenine dinucleotide phosphate - reduced  (cytosol)
   Genes: Acaryochloris_marina_MBIC11017__.RAST.CDS.2876 or Acaryochloris_marina_MBIC11017__.RAST.CDS.6323
   Rhea 15844; KEGG R00835; MetaNetX MNXR99907

10. 6-Phosphogluconolactonase, EC 3.1.1.31
   6-phospho-D-glucono-1,5-lactone + Water => 6-Phospho-D-gluconate + proton  (cytosol)
   Genes: Acaryochloris_marina_MBIC11017__.RAST.CDS.2636
   Rhea 12559; KEGG R02035; MetaNetX MNXR102539

11. Phosphogluconate Dehydrogenase, EC 1.1.1.351, 1.1.1.44
   6-Phospho-D-gluconate + Nicotinamide adenine dinucleotide phosphate => Carbon dioxide + Nicotinamide adenine dinucleotide phosphate - reduced + D-ribulose 5-phosphate(2-)  (cytosol)
   Genes: Acaryochloris_marina_MBIC11017__.RAST.CDS.2073 or Acaryochloris_marina_MBIC11017__.RAST.CDS.6322
   Rhea 10119; KEGG R01528; MetaNetX MNXR100389

12. Ribulose 5-Phosphate 3-Epimerase, EC 5.1.3.1
   D-ribulose 5-phosphate(2-) <=> D-xylulose 5-phosphate(2-)  (cytosol)
   Genes: Acaryochloris_marina_MBIC11017__.RAST.CDS.1378
   KEGG R01529; MetaNetX MNXR104083

13. D-Xylulose 5-phosphate D-glyceraldehyde-3-phosphate-lyase, EC 4.1.2.22
   hydrogenphosphate + D-xylulose 5-phosphate(2-) => Acetyl phosphate + Glyceraldehyde 3-phosphate + Water  (cytosol)
   Genes: Acaryochloris_marina_MBIC11017__.RAST.CDS.419
   MetaNetX MNXR79509

14. Ribose-5-Phosphate Isomerase, EC 5.3.1.6
   alpha-D-Ribose 5-phosphate <=> D-ribulose 5-phosphate(2-)  (cytosol)
   Genes: Acaryochloris_marina_MBIC11017__.RAST.CDS.2404 or Acaryochloris_marina_MBIC11017__.RAST.CDS.6265
   MetaNetX MNXR104084

15. phosphogluconate dehydrogenase, NAD-dependent
   6-Phospho-D-gluconate + Nicotinamide adenine dinucleotide => Carbon dioxide + Nicotinamide adenine dinucleotide - reduced + D-ribulose 5-phosphate(2-)  (cytosol)
   Genes: Acaryochloris_marina_MBIC11017__.RAST.CDS.6322 or Acaryochloris_marina_MBIC11017__.RAST.CDS.2073
   MetaNetX MNXR22552

16. gluconokinase, EC 2.7.1.12
   ATP + D-gluconate => 6-Phospho-D-gluconate + ADP + proton  (cytosol)
   Genes: Acaryochloris_marina_MBIC11017__.RAST.CDS.4095
   Rhea 19436; KEGG R01737; MetaNetX MNXR100390

17. Phosphoribosylpyrophosphate Synthetase, EC 2.7.6.1
   ATP + alpha-D-Ribose 5-phosphate <=> AMP + proton + 5-Phospho-alpha-D-ribose 1-diphosphate  (cytosol)
   Genes: Acaryochloris_marina_MBIC11017__.RAST.CDS.785
   MetaNetX MNXR103215